Organism: Phyllostachys edulis
Source: MapMan bin assignment (PLAZA 5.0)

Rhamnosyltransferase (9):
PH02Gene37766, PH02Gene15550, PH02Gene32807, PH02Gene05956, PH02Gene08144, PH02Gene01250, PH02Gene15917, PH02Gene25836, PH02Gene10669

1,5-alpha-arabinosyltransferase (1):
PH02Gene06977

Beta-1,4-galactosyltransferase (9):
PH02Gene22822, PH02Gene43161, PH02Gene44627, PH02Gene42032, PH02Gene39448, PH02Gene16785, PH02Gene19998, PH02Gene11143, PH02Gene10295

MapMan bin: Cell wall organisation > pectin > rhamnogalacturonan I > biosynthesis
Identifier: 21.3.2.1
Parent bin: Cell wall organisation > pectin > rhamnogalacturonan I
Child terms with annotated genes: Cell wall organisation > pectin > rhamnogalacturonan I > biosynthesis > rhamnosyltransferase (9); Cell wall organisation > pectin > rhamnogalacturonan I > biosynthesis > 1,5-alpha-arabinosyltransferase (1); Cell wall organisation > pectin > rhamnogalacturonan I > biosynthesis > beta-1,4-galactosyltransferase (9)
